Purine metabolism - Treponema paraluiscuniculi Cuniculi A
KEGG pathway tpl00230
Organism: Treponema paraluiscuniculi Cuniculi A (Prokaryotes > Bacteria > Spirochaetota > Treponema)
The steps and any description are KEGG's general ones. This genome's genes are matched to them by orthology.
Class: Metabolism > Nucleotide metabolism

Deoxyribonucleotide biosynthesis, ADP/GDP/CDP/UDP => dATP/dGTP/dCTP/dUTP (module M00053, complete in this genome):
Step 1: ADP => dADP. dADP + Thioredoxin disulfide + H2O <=> Thioredoxin + ADP (R02017, EC 1.17.4.1). Catalysed by ribonucleoside-diphosphate reductase alpha chain: nrdA (TPCCA_1008); ribonucleoside-diphosphate reductase beta chain: nrdB (TPCCA_0053).
Step 2: dADP <=> dATP. ATP + dADP <=> ADP + dATP (R01137, EC 2.7.4.6). Catalysed by nucleoside-diphosphate kinase: ndk (TPCCA_1010).
Step 3: New starting compound: GDP => dGDP. dGDP + Thioredoxin disulfide + H2O <=> GDP + Thioredoxin (R02019, EC 1.17.4.1). Catalysed by ribonucleoside-diphosphate reductase alpha chain: nrdA; ribonucleoside-diphosphate reductase beta chain: nrdB.
Step 4: dGDP <=> dGTP. ATP + dGDP <=> ADP + dGTP (R01857, EC 2.7.4.6). Catalysed by nucleoside-diphosphate kinase: ndk.
Step 5: New starting compound: CDP => dCDP. dCDP + Thioredoxin disulfide + H2O <=> Thioredoxin + CDP (R02024, EC 1.17.4.1). Catalysed by ribonucleoside-diphosphate reductase alpha chain: nrdA; ribonucleoside-diphosphate reductase beta chain: nrdB.
Step 6: dCDP => dCTP. ATP + dCDP <=> ADP + dCTP (R02326, EC 2.7.4.6). Catalysed by nucleoside-diphosphate kinase: ndk.
Step 7: New starting compound: UDP => dUDP. dUDP + Thioredoxin disulfide + H2O <=> Thioredoxin + UDP (R02018, EC 1.17.4.1). Catalysed by ribonucleoside-diphosphate reductase alpha chain: nrdA; ribonucleoside-diphosphate reductase beta chain: nrdB.
Step 8: dUDP => dUTP. ATP + dUDP <=> ADP + dUTP (R02331, EC 2.7.4.6). Catalysed by nucleoside-diphosphate kinase: ndk.

Adenine ribonucleotide degradation, AMP => Urate (module M00958, partly present):
Step 1: AMP => IMP. Reaction R00181. No gene is listed for this step.
Step 2: IMP => Inosine. IMP + H2O <=> Inosine + Orthophosphate (R01126, EC 3.1.3.5). Catalysed by 5'/3'-nucleotidase: surE (TPCCA_0419); 5'-nucleotidase / UDP-sugar diphosphatase: ushA (TPCCA_0104).
Step 3: From the substrate of step 1: AMP => Adenosine. AMP + H2O <=> Adenosine + Orthophosphate (R00183, EC 3.1.3.5). Catalysed by 5'/3'-nucleotidase: surE; 5'-nucleotidase / UDP-sugar diphosphatase: ushA.
Step 4: Adenosine => Inosine. Adenosine + H2O <=> Inosine + Ammonia (R01560, EC 3.5.4.4). Catalysed by adenosine deaminase: add (TPCCA_0045).
Step 5: Inosine <=> Hypoxanthine. Inosine + Orthophosphate <=> Hypoxanthine + alpha-D-Ribose 1-phosphate (R01863, EC 2.4.2.1). Catalysed by purine-nucleoside phosphorylase: deoD (TPCCA_0734).
Step 6: Hypoxanthine => Xanthine. Hypoxanthine + NAD+ + H2O <=> Xanthine + NADH + H+ (R01768, EC 1.17.1.4). Catalysed by xanthine dehydrogenase large subunit: coxL (TPCCA_0079).
Step 7: Xanthine => Urate. Xanthine + NAD+ + H2O <=> Urate + NADH + H+ (R02103, EC 1.17.1.4). Catalysed by xanthine dehydrogenase large subunit: coxL.

Guanine ribonucleotide degradation, GMP => Urate (module M00959, partly present):
Step 1: GMP => Guanosine. GMP + H2O <=> Guanosine + Orthophosphate (R01227, EC 3.1.3.5). Catalysed by 5'/3'-nucleotidase: surE; 5'-nucleotidase / UDP-sugar diphosphatase: ushA.
Step 2: Guanosine <=> Guanine. Guanosine + Orthophosphate <=> Guanine + alpha-D-Ribose 1-phosphate (R02147, EC 2.4.2.1). Catalysed by purine-nucleoside phosphorylase: deoD.
Step 3: Guanine => Xanthine. Reaction R01676. No gene is listed for this step.
Step 4: Xanthine => Urate. Reaction R02103 (coxL), as in step 7 of module M00958.

Adenine ribonucleotide biosynthesis, IMP => ADP,ATP (module M00049, partly present):
Step 1: IMP => N6-(1,2-Dicarboxyethyl)-AMP. Reaction R01135. No gene is listed for this step.
Step 2: N6-(1,2-Dicarboxyethyl)-AMP => AMP. Reaction R01083. No gene is listed for this step.
Step 3: AMP <=> ADP. ATP + AMP <=> 2 ADP (R00127, EC 2.7.4.3). Catalysed by adenylate kinase: adk (TPCCA_0595).
Step 4: ADP <=> ATP. ATP + NDP <=> ADP + Nucleoside triphosphate (R00331, EC 2.7.4.6). Catalysed by nucleoside-diphosphate kinase: ndk.

Further reactions:
* GDP <=> GTP. ATP + GDP <=> ADP + GTP (R00330, EC 2.7.4.6). Catalysed by nucleoside-diphosphate kinase: ndk.
* D-Ribose 5-phosphate => 5-Phospho-alpha-D-ribose 1-diphosphate. ATP + D-Ribose 5-phosphate <=> AMP + 5-Phospho-alpha-D-ribose 1-diphosphate (R01049, EC 2.7.6.1). Catalysed by ribose-phosphate pyrophosphokinase: prs (TPCCA_0294).
* 1-(5'-Phosphoribosyl)-5-amino-4-imidazolecarboxamide <=> 5-Amino-4-imidazolecarboxyamide. 1-(5'-Phosphoribosyl)-5-amino-4-imidazolecarboxamide + Diphosphate <=> 5-Amino-4-imidazolecarboxyamide + 5-Phospho-alpha-D-ribose 1-diphosphate (R04378, EC 2.4.2.7). Catalysed by adenine phosphoribosyltransferase: apt (TPCCA_1039).
* Adenine <=> Deoxyadenosine. Deoxyadenosine + Orthophosphate <=> Adenine + 2-Deoxy-D-ribose 1-phosphate (R02557, EC 2.4.2.1). Catalysed by purine-nucleoside phosphorylase: deoD.
* dAMP <=> dADP. ATP + dAMP <=> ADP + dADP (R01547, EC 2.7.4.3). Catalysed by adenylate kinase: adk.
* dAMP <=> Deoxyadenosine. dAMP + H2O <=> Deoxyadenosine + Orthophosphate (R02088, EC 3.1.3.5). Catalysed by 5'/3'-nucleotidase: surE; 5'-nucleotidase / UDP-sugar diphosphatase: ushA.
* Deoxyinosine <=> Hypoxanthine. Deoxyinosine + Orthophosphate <=> Hypoxanthine + 2-Deoxy-D-ribose 1-phosphate (R02748, EC 2.4.2.1). Catalysed by purine-nucleoside phosphorylase: deoD.
* AMP <=> Adenine. AMP + Diphosphate <=> Adenine + 5-Phospho-alpha-D-ribose 1-diphosphate (R00190, EC 2.4.2.7). Catalysed by adenine phosphoribosyltransferase: apt.
* Adenosine <=> Adenine. Adenosine + Orthophosphate <=> Adenine + alpha-D-Ribose 1-phosphate (R01561, EC 2.4.2.1). Catalysed by purine-nucleoside phosphorylase: deoD.
* Xanthosine 5'-phosphate => Xanthosine. Xanthosine 5'-phosphate + H2O <=> Xanthosine + Orthophosphate (R02719, EC 3.1.3.5). Catalysed by 5'/3'-nucleotidase: surE; 5'-nucleotidase / UDP-sugar diphosphatase: ushA.
* Xanthosine <=> Xanthine. Xanthosine + Orthophosphate <=> Xanthine + alpha-D-Ribose 1-phosphate (R02297, EC 2.4.2.1). Catalysed by purine-nucleoside phosphorylase: deoD.
* ATP => 3',5'-Cyclic AMP. ATP <=> 3',5'-Cyclic AMP + Diphosphate (R00089, EC 4.6.1.1). Catalysed by adenylate cyclase: TPCCA_0485.
* dGTP => dGMP. dGTP + H2O <=> dGMP + Diphosphate (R01855, EC 3.6.1.-). Catalysed by XTP/dITP diphosphohydrolase: TPCCA_0438.
* dGMP <=> Deoxyguanosine. dGMP + H2O <=> Deoxyguanosine + Orthophosphate (R01968, EC 3.1.3.5). Catalysed by 5'/3'-nucleotidase: surE; 5'-nucleotidase / UDP-sugar diphosphatase: ushA.
* dZDP => dZTP. dZDP + ATP <=> dZTP + ADP (R12853, EC 2.7.4.6). Catalysed by nucleoside-diphosphate kinase: ndk.
* Deoxyguanosine <=> Guanine. Deoxyguanosine + Orthophosphate <=> Guanine + 2-Deoxy-D-ribose 1-phosphate (R01969, EC 2.4.2.1). Catalysed by purine-nucleoside phosphorylase: deoD.
* GTP => 3',5'-Cyclic GMP. GTP <=> 3',5'-Cyclic GMP + Diphosphate (R00434, EC 4.6.1.1). Catalysed by adenylate cyclase: TPCCA_0485.
* IDP <=> ITP. ATP + IDP <=> ADP + ITP (R00722, EC 2.7.4.6). Catalysed by nucleoside-diphosphate kinase: ndk.
* ITP => IMP. ITP + H2O <=> IMP + Diphosphate (R00720, EC 3.6.1.66). Catalysed by XTP/dITP diphosphohydrolase: TPCCA_0438.
* ADP-ribose => D-Ribose 5-phosphate. ADP-ribose + H2O <=> AMP + D-Ribose 5-phosphate (R01054, EC 3.6.1.13, 3.6.1.-). Catalysed by ADP-ribose diphosphatase: nudE (TPCCA_0731).
* alpha-D-Ribose 1-phosphate <=> D-Ribose 5-phosphate (R01057, EC 5.4.2.2). Catalysed by phosphoglucomutase: TPCCA_0642.
* XTP => Xanthosine 5'-phosphate. XTP + H2O <=> Xanthosine 5'-phosphate + Diphosphate (R02720, EC 3.6.1.66). Catalysed by XTP/dITP diphosphohydrolase: TPCCA_0438.
* dIDP <=> dITP. ATP + dIDP <=> ADP + dITP (R03530, EC 2.7.4.6). Catalysed by nucleoside-diphosphate kinase: ndk.
* dITP => 2'-Deoxyinosine 5'-phosphate. dITP + H2O <=> 2'-Deoxyinosine 5'-phosphate + Diphosphate (R03531, EC 3.6.1.66). Catalysed by XTP/dITP diphosphohydrolase: TPCCA_0438.
* 3'-AMP => Adenosine. 3'-AMP + H2O <=> Adenosine + Orthophosphate (R01562, EC 3.1.3.6). Catalysed by 5'/3'-nucleotidase: surE.
* Guanosine 3'-phosphate => Guanosine. Guanosine 3'-phosphate + H2O <=> Guanosine + Orthophosphate (R02148, EC 3.1.3.6). Catalysed by 5'/3'-nucleotidase: surE.

Compounds on the reference map, across all species:
ATP; ADP; CO2; Ammonia; AMP; GDP; Glycine; DNA; GTP; RNA; Glyoxylate; 3'-Phosphoadenylyl sulfate; Adenosine 3',5'-bisphosphate; Sulfate; L-Glutamine; ITP; Urea; IDP; D-Ribose 5-phosphate; 5-Phospho-alpha-D-ribose 1-diphosphate; IMP; dATP; GMP; Adenine; Carbamoyl phosphate; dADP; Oxalate; Adenosine; Adenylyl sulfate; Guanine; Hypoxanthine; dGTP; Inosine; ADP-ribose; Deoxyguanosine; dAMP; dGDP; dGMP; Urate; Xanthine; Guanosine; Allantoate; Deoxyadenosine; 3',5'-Cyclic AMP; (S)-Ureidoglycolate; alpha-D-Ribose 1-phosphate; Xanthosine 5'-phosphate; XTP; Oxalureate; 3',5'-Cyclic GMP; Guanosine 3',5'-bis(diphosphate); P1,P4-Bis(5'-adenosyl)tetraphosphate; P1,P4-Bis(5'-guanosyl) tetraphosphate; dIDP; dITP; 3'-AMP; Oxamate; Xanthosine; (S)-Ureidoglycine; (R)(-)-Allantoin; (S)-Allantoin; 2',3'-Cyclic AMP; N-Formiminoglycine; 5-Phosphoribosylamine; Aminoimidazole ribotide; Adenosine tetraphosphate; Inosine 5'-tetraphosphate; N6-(1,2-Dicarboxyethyl)-AMP; 5'-Phosphoribosylglycinamide; 5-Amino-4-imidazolecarboxyamide; 5'-Phosphoribosyl-N-formylglycinamide; P1,P4-Bis(5'-xanthosyl) tetraphosphate; Guanosine 3'-diphosphate 5'-triphosphate; 2-(Formamido)-N1-(5'-phosphoribosyl)acetamidine; 1-(5'-Phosphoribosyl)-5-amino-4-imidazolecarboxamide; 1-(5'-Phosphoribosyl)-5-formamido-4-imidazolecarboxamide; 1-(5-Phospho-D-ribosyl)-5-amino-4-imidazolecarboxylate; 1-(5'-Phosphoribosyl)-5-amino-4-(N-succinocarboxamide)-imidazole; 5-Aminoimidazole; Deoxyinosine; Urate-3-ribonucleoside; 5-Ureido-4-imidazole carboxylate; 5-Amino-4-imidazole carboxylate; Acetyl adenylate; Guanosine 3'-phosphate; 2',3'-Cyclic GMP; Imidazolone; 2'-Deoxyinosine 5'-phosphate; P1,P3-Bis(5'-adenosyl) triphosphate; 5'-Benzoylphosphoadenosine; 5'-Butyrylphosphoinosine; 5-Hydroxyisourate; 5-Hydroxy-2-oxo-4-ureido-2,5-dihydro-1H-imidazole-5-carboxylate; 5-Carboxyamino-1-(5-phospho-D-ribosyl)imidazole

Modules complete in this genome:
* Deoxyribonucleotide biosynthesis, ADP/GDP/CDP/UDP => dATP/dGTP/dCTP/dUTP (M00053)
* PRPP biosynthesis, ribose-5P => PRPP (M00005)
